Lipoprotein biosynthesis (signal peptide cleavage) in Jiangella mangrovi

Class: Protein modification. Proteins placed by automatic annotation (unreviewed entries).

Other members. Genes: lspA (HD601_004300, A0A7W9GTF0), lspA (HD601_002884, A0A7W9LLM6)
